Organism: Zea mays NC358
Source: MaizeGDB_E2P2_NC358 E2P2 pathway table (computationally predicted pathway/genome database)

Steps:
1. 4 H2O + GTP => 3 H+ + 2 phosphate + 2,5-diamino-6-(5-phospho-D-ribosylamino)pyrimidin-4(3H)-one + formate (EC 3.5.4.25)
   enzyme: GTP cyclohydrolase II, encoded by Zm00037ab033670, Zm00037ab184040, Zm00037ab247660, Zm00037ab248040, Zm00037ab355680
2. H+ + H2O + 2,5-diamino-6-(5-phospho-D-ribosylamino)pyrimidin-4(3H)-one => 5-amino-6-(5-phospho-D-ribosylamino)uracil + ammonium (EC 3.5.4.26)
   enzyme: diaminohydroxyphosphoribosylaminopyrimidine deaminase, encoded by Zm00037ab001180, Zm00037ab001200, Zm00037ab048760, Zm00037ab244990
3. 5-amino-6-(5-phospho-D-ribosylamino)uracil + NADPH + H+ => 5-amino-6-(5-phospho-D-ribitylamino)uracil + NADP+ (EC 1.1.1.193)
   enzyme: 5-amino-6-(5-phosphoribosylamino)uracil reductase, encoded by Zm00037ab244010
4. 5-amino-6-(5-phospho-D-ribitylamino)uracil + H2O => 5-amino-6-(D-ribitylamino)uracil + phosphate (EC 3.1.3.104)
   enzyme: 5-amino-6-(5-phospho-D-ribitylamino)uracil phosphatase, encoded by Zm00037ab096090, Zm00037ab170390, Zm00037ab286250, Zm00037ab418850, Zm00037ab433980
5. D-ribulose 5-phosphate => H+ + formate + 1-deoxy-L-glycero-tetrulose 4-phosphate (EC 4.1.99.12)
   enzyme: 3,4-dihydroxy-2-butanone-4-phosphate synthase, encoded by Zm00037ab184040, Zm00037ab247660, Zm00037ab248040
6. 5-amino-6-(D-ribitylamino)uracil + 1-deoxy-L-glycero-tetrulose 4-phosphate => H+ + 6,7-dimethyl-8-(1-D-ribityl)lumazine + phosphate + 2 H2O (EC 2.5.1.78)
   enzyme: 6,7-dimethyl-8-ribityllumazine synthase, encoded by Zm00037ab068370, Zm00037ab437090
   follows step 4
7. H+ + 2 6,7-dimethyl-8-(1-D-ribityl)lumazine => 5-amino-6-(D-ribitylamino)uracil + riboflavin (EC 2.5.1.9)
   enzyme: riboflavin synthase, encoded by Zm00037ab414550, Zm00037ab414740
8. ATP + riboflavin => FMN + ADP + H+ (EC 2.7.1.26)
   enzyme: riboflavin kinase, encoded by Zm00037ab282220, Zm00037ab374550
9. FMN + ATP + H+ <=> FAD + diphosphate (EC 2.7.7.2)
   enzyme: FAD synthase, encoded by Zm00037ab061110, Zm00037ab128220, Zm00037ab128860, Zm00037ab337570

Genes (25): Zm00037ab033670, Zm00037ab184040, Zm00037ab247660, Zm00037ab248040, Zm00037ab355680, Zm00037ab001180, Zm00037ab001200, Zm00037ab048760, Zm00037ab244990, Zm00037ab244010, Zm00037ab096090, Zm00037ab170390, Zm00037ab286250, Zm00037ab418850, Zm00037ab433980, Zm00037ab068370, Zm00037ab437090, Zm00037ab414550, Zm00037ab414740, Zm00037ab282220, Zm00037ab374550, Zm00037ab061110, Zm00037ab128220, Zm00037ab128860, Zm00037ab337570

This is the pathway flavin biosynthesis I (bacteria and plants)

Identifier: RIBOSYN2-PWY
Synonyms: riboflavin, FMN and FAD biosynthesis; vitamin B2 biosynthesis
Pathway class: Flavin Biosynthesis
Evidence in the reference record: experimental

Summary (from the reference record of this pathway):
General background: Riboflavin (vitamin B2) is produced exclusively in microorganisms and plants and has to be taken up by humans through their diet. In addition, a large amount of riboflavin is manufactured biotechnically to satisfy the need for this vitamin in human and animal nutrition and as a food colorant [PMID 16010344]. Riboflavin is the precursor for the flavocoenzymes FMN and FAD which constitute essential cofactors in crucial life processes in all organisms such as electron transport, photosynthesis, fatty acid oxidation and vitamin metabolism [PMID 16183635]. About the pathway: The biosynthesis of riboflavin is fed by two branches and is built from one molecule of GTP and two molecules of ribulose 5-phosphate. The first committed step in the pathway is catalyzed by GTP cyclohydrolase II which is a bifunctional enzyme also expressing 3,4-dihydroxy-2-butanone 4-phosphate synthase activity. Therefore the enzyme catalyzes the first steps in both branches, i.e. the formation of the pyrimidine and of the carbohydrate from GTP and ribulose-5-phosphate, respectively [PMID 7642114] [PMID 10783978]. The deamination of the reaction product 2,5-diamino-6-ribosylamino-4(3H)-pyrimidinone 5'-phosphate to form 5-amino-6-ribosylamino-2,4(1H,3H)-pyrimidinedione 5'-phosphate is carried out by diaminohydroxyphosphoribosylaminopyrimidine deaminase which activity has been demonstrated in Arabidopsis thaliana [PMID 15208317]. The further metabolization to 5-amino-6-ribitylamino-2,4(1H,3H)-pyrimidinedione occurs by the consecutive action of a reductase and a phosphatase which both have not yet been identified in Arabidopsis. The condensation of that pyrimidine derivative with 3,4-dihydroxy-2-butanone-4-phosphate (from the ribulose 5-phosphate branch) to afford 6,7-dimethyl-8-ribityllumazine is carried out by 6,7-dimethyl-8-ribityllumazine (DMRL) synthase [PMID 10419541], an enzyme with a complex structure of 60 identical 16.5-kDa subunits [PMID 10595538]. The following dismutation of 6,7-dimethyl-8-ribityllumazine to form riboflavin is catalyzed by riboflavin synthase. The dismutation side-product 5-amino-6-ribitylamino-2,4(1H,3H)-pyrimidinedione is than recycled and fed back to the riboflavin biosynthetic route [PMID 15927885]. Beyond the scope of riboflavin biosynthesis the formation of the flavocoenzymes FMN and FAD is catalyzed by two phosphotransferases, i.e. riboflavin kinase and FMN adenylyltransferase, respectively. The former enzyme has been identified and characterized in Arabidopsis actually demonstrating the bifunctional nature of the enzyme as riboflavin synthase/FMN hydrolase [PMID 16183635].
